Pathway: Thiamine metabolism - Roseitalea porphyridii
KEGG pathway rpod00730
Organism: Roseitalea porphyridii (Prokaryotes > Bacteria > Alphaproteobacteria > Roseitalea)
The steps and any description are KEGG's general ones. This genome's genes are matched to them by orthology.
Class: Metabolism > Metabolism of cofactors and vitamins

[Reactions]
* 4-Amino-5-hydroxymethyl-2-methylpyrimidine diphosphate + 2-(2-Carboxy-4-methylthiazol-5-yl)ethyl phosphate => Thiamin monophosphate. 4-Amino-5-hydroxymethyl-2-methylpyrimidine diphosphate + 2-(2-Carboxy-4-methylthiazol-5-yl)ethyl phosphate <=> Thiamin monophosphate + Diphosphate + CO2 (R10712, EC 2.5.1.3). Catalysed by thiamine-phosphate pyrophosphorylase: E0E05_14610.
* Glycine => Iminoglycine. Glycine + Oxygen <=> Iminoglycine + Hydrogen peroxide (R07463, EC 1.4.3.19). Catalysed by glycine oxidase: E0E05_10075.
* Thiamine => Thiamin diphosphate. ATP + Thiamine <=> AMP + Thiamin diphosphate (R00619, EC 2.7.6.2). Catalysed by thiamine pyrophosphokinase: E0E05_00430.
* 4-Amino-5-hydroxymethyl-2-methylpyrimidine diphosphate + 4-Methyl-5-(2-phosphooxyethyl)thiazole => Thiamin monophosphate. 4-Amino-5-hydroxymethyl-2-methylpyrimidine diphosphate + 4-Methyl-5-(2-phosphooxyethyl)thiazole <=> Diphosphate + Thiamin monophosphate (R03223, EC 2.5.1.3). Catalysed by thiamine-phosphate pyrophosphorylase: E0E05_14610.
* Thiamin diphosphate => Thiamin triphosphate. Thiamin diphosphate + ADP <=> Thiamin triphosphate + AMP (R11319, EC 2.7.4.3). Catalysed by adenylate kinase: E0E05_08410.
* Thiamine => 5-(2-Hydroxyethyl)-4-methylthiazole. Thiamine + Pyridine <=> Heteropyrithiamine + 5-(2-Hydroxyethyl)-4-methylthiazole (R02863, EC 2.5.1.2). Catalysed by thiamine pyridinylase: bcmE (E0E05_16885).
* D-Glyceraldehyde 3-phosphate + Pyruvate => 1-Deoxy-D-xylulose 5-phosphate. Pyruvate + D-Glyceraldehyde 3-phosphate <=> 1-Deoxy-D-xylulose 5-phosphate + CO2 (R05636, EC 2.2.1.7). Catalysed by 1-deoxy-D-xylulose-5-phosphate synthase: E0E05_05205.
* [Enzyme]-cysteine + L-Cysteine => [Enzyme]-S-sulfanylcysteine. [Enzyme]-cysteine + L-Cysteine <=> [Enzyme]-S-sulfanylcysteine + L-Alanine (R07460, EC 2.8.1.7). Catalysed by cysteine desulfurase: E0E05_09755.
